Glycolysis / Gluconeogenesis - Sulfurospirillum deleyianum
KEGG pathway sdl00010
Organism: Sulfurospirillum deleyianum (Prokaryotes > Bacteria > Campylobacterota > Sulfurospirillum)
The steps and any description are KEGG's general ones. This genome's genes are matched to them by orthology.
Class: Metabolism > Carbohydrate metabolism

Glycolysis is the process of converting glucose into pyruvate and generating small amounts of ATP (energy) and NADH (reducing power). It is a central pathway that produces important precursor metabolites: six-carbon compounds of glucose-6P and fructose-6P and three-carbon compounds of glycerone-P, glyceraldehyde-3P, glycerate-3P, phosphoenolpyruvate, and pyruvate. Acetyl-CoA, another important precursor metabolite, is produced by oxidative decarboxylation of pyruvate. When the enzyme genes of this pathway are examined in completely sequenced genomes, the reaction steps of three-carbon compounds from glycerone-P to pyruvate form a conserved core module, which is found in almost all organisms and which sometimes contains operon structures in bacterial genomes. Gluconeogenesis is a synthesis pathway of glucose from noncarbohydrate precursors. It is essentially a reversal of glycolysis with minor variations of alternative paths.

Gluconeogenesis, oxaloacetate => fructose-6P (module M00003, complete in this genome):
Step 1: Oxaloacetate => Phosphoenolpyruvate. ATP + Oxaloacetate <=> ADP + Phosphoenolpyruvate + CO2 (R00341, EC 4.1.1.49). Catalysed by phosphoenolpyruvate carboxykinase (ATP): Sdel_0606.
Step 2: Phosphoenolpyruvate <=> 2-Phospho-D-glycerate. 2-Phospho-D-glycerate <=> Phosphoenolpyruvate + H2O (R00658, EC 4.2.1.11). Catalysed by enolase 1/2/3: Sdel_2235.
Step 3: 2-Phospho-D-glycerate <=> 3-Phospho-D-glycerate (R01518, EC 5.4.2.12). Catalysed by 2,3-bisphosphoglycerate-independent phosphoglycerate mutase: Sdel_1838.
Step 4: 3-Phospho-D-glycerate <=> 3-Phospho-D-glyceroyl phosphate. ATP + 3-Phospho-D-glycerate <=> ADP + 3-Phospho-D-glyceroyl phosphate (R01512, EC 2.7.2.3). Catalysed by phosphoglycerate kinase: Sdel_0422.
Step 5: 3-Phospho-D-glyceroyl phosphate <=> D-Glyceraldehyde 3-phosphate. D-Glyceraldehyde 3-phosphate + Orthophosphate + NAD+ <=> 3-Phospho-D-glyceroyl phosphate + NADH + H+ (R01061, EC 1.2.1.12). Catalysed by glyceraldehyde 3-phosphate dehydrogenase (phosphorylating): Sdel_0421.
Step 6: D-Glyceraldehyde 3-phosphate <=> Glycerone phosphate (R01015, EC 5.3.1.1). Catalysed by triosephosphate isomerase (TIM): Sdel_0423.
Step 7: Glycerone phosphate + D-Glyceraldehyde 3-phosphate <=> D-Fructose 1,6-bisphosphate. D-Fructose 1,6-bisphosphate <=> Glycerone phosphate + D-Glyceraldehyde 3-phosphate (R01068, EC 4.1.2.13). Catalysed by fructose-bisphosphate aldolase, class II: Sdel_1339.
Step 8: D-Fructose 1,6-bisphosphate => D-Fructose 6-phosphate. D-Fructose 1,6-bisphosphate + H2O <=> D-Fructose 6-phosphate + Orthophosphate (R00762, EC 3.1.3.11). Catalysed by fructose-1,6-bisphosphatase I: Sdel_0675.

Glycolysis (Embden-Meyerhof pathway), glucose => pyruvate (module M00001, partly present):
Step 1: alpha-D-Glucose => alpha-D-Glucose 6-phosphate. Reaction R01786 or R02189 or R09085. No gene is listed for this step.
Step 2: alpha-D-Glucose 6-phosphate <=> D-Fructose 6-phosphate (R13199, EC 5.3.1.9). Catalysed by glucose-6-phosphate isomerase: Sdel_1108.
Step 3: D-Fructose 6-phosphate => D-Fructose 1,6-bisphosphate. Reaction R00756 or R05805. No gene is listed for this step.
Step 4: D-Fructose 1,6-bisphosphate <=> Glycerone phosphate + D-Glyceraldehyde 3-phosphate. Reaction R01068 (Sdel_1339), as in step 7 of module M00003.
Step 5: Glycerone phosphate <=> D-Glyceraldehyde 3-phosphate. Reaction R01015 (Sdel_0423), as in step 6 of module M00003.
Step 6: D-Glyceraldehyde 3-phosphate <=> 3-Phospho-D-glyceroyl phosphate. Reaction R01061 (Sdel_0421), as in step 5 of module M00003.
Step 7: 3-Phospho-D-glyceroyl phosphate <=> 3-Phospho-D-glycerate. Reaction R01512 (Sdel_0422), as in step 4 of module M00003.
Step 8: 3-Phospho-D-glycerate <=> 2-Phospho-D-glycerate. Reaction R01518 (Sdel_1838), as in step 3 of module M00003.
Step 9: 2-Phospho-D-glycerate <=> Phosphoenolpyruvate. Reaction R00658 (Sdel_2235), as in step 2 of module M00003.
Step 10: Phosphoenolpyruvate => Pyruvate. ATP + Pyruvate <=> ADP + Phosphoenolpyruvate (R00200, EC 2.7.1.40). Catalysed by pyruvate kinase: Sdel_0501.

Further reactions:
Pyruvate <=> Acetyl-CoA. 2 Reduced ferredoxin + Acetyl-CoA + CO2 + 2 H+ <=> 2 Oxidized ferredoxin + Pyruvate + CoA (R01196, EC 1.2.7.1, 1.2.7.11). Catalysed by 2-oxoglutarate/2-oxoacid ferredoxin oxidoreductase subunit alpha: Sdel_1083; 2-oxoglutarate/2-oxoacid ferredoxin oxidoreductase subunit beta: Sdel_1082; pyruvate-ferredoxin/flavodoxin oxidoreductase: Sdel_1898.
alpha-D-Glucose 6-phosphate <=> beta-D-Glucose 6-phosphate (R02739, EC 5.3.1.9). Catalysed by glucose-6-phosphate isomerase: Sdel_1108.
alpha-D-Glucose 6-phosphate <=> beta-D-Fructose 6-phosphate (R02740, EC 5.3.1.9). Catalysed by glucose-6-phosphate isomerase: Sdel_1108.
Pyruvate <=> Phosphoenolpyruvate. ATP + Pyruvate + H2O <=> AMP + Phosphoenolpyruvate + Orthophosphate (R00199, EC 2.7.9.2). Catalysed by pyruvate, water dikinase: Sdel_0972.
Acetate => Acetyl-CoA. ATP + Acetate + CoA <=> AMP + Diphosphate + Acetyl-CoA (R00235, EC 6.2.1.1). Catalysed by acetyl-CoA synthetase: Sdel_1576.
Acetaldehyde <=> Acetate. Acetaldehyde + NADP+ + H2O <=> Acetate + NADPH + H+ (R00711, EC 1.2.1.-). Catalysed by aldehyde dehydrogenase: Sdel_0312.
(S)-Lactate <=> Pyruvate. (S)-Lactate + NAD+ <=> Pyruvate + NADH + H+ (R00703, EC 1.1.1.27). Catalysed by L-lactate dehydrogenase: Sdel_0325.
D-Glucose 1-phosphate <=> alpha-D-Glucose 6-phosphate (R00959, EC 5.4.2.2). Catalysed by phosphomannomutase / phosphoglucomutase: Sdel_1799.

Compounds on the reference map, across all species:
Pyruvate; Acetyl-CoA; D-Glucose; Acetate; Oxaloacetate; Thiamin diphosphate; Phosphoenolpyruvate; Acetaldehyde; D-Fructose 6-phosphate; D-Glucose 1-phosphate; Glycerone phosphate; D-Glyceraldehyde 3-phosphate; (S)-Lactate; 3-Phospho-D-glycerate; beta-D-Glucose; 3-Phospho-D-glyceroyl phosphate; alpha-D-Glucose; D-Fructose 1,6-bisphosphate; Ethanol; 2-Phospho-D-glycerate; alpha-D-Glucose 6-phosphate; 2,3-Bisphospho-D-glycerate; beta-D-Glucose 6-phosphate; Salicin; 2-(alpha-Hydroxyethyl)thiamine diphosphate; Arbutin; Arbutin 6-phosphate; Salicin 6-phosphate; Enzyme N6-(lipoyl)lysine; Enzyme N6-(dihydrolipoyl)lysine; [Dihydrolipoyllysine-residue acetyltransferase] S-acetyldihydrolipoyllysine

Modules complete in this genome:
Glycolysis, core module involving three-carbon compounds (M00002)
Gluconeogenesis, oxaloacetate => fructose-6P (M00003)
Pyruvate oxidation, pyruvate => acetyl-CoA (M00307)

Related pathways:
Citrate cycle (TCA cycle); Pentose phosphate pathway; Starch and sucrose metabolism; Pyruvate metabolism; Propanoate metabolism; Carbon fixation by Calvin cycle
